L-proline biosynthesis in Sphaerimonospora thailandensis

Class: Amino-acid biosynthesis. Proteins placed by automatic annotation (unreviewed entries).

Sub-pathway: L-glutamate 5-semialdehyde from L-glutamate
Step 1 of 2: glutamate 5-kinase (EC 2.7.2.11). Genes: proB (Mth01_24590, A0A8J3R9F6)
  L-glutamate + ATP = L-glutamyl 5-phosphate + ADP [RHEA:14877]
Step 2 of 2: glutamate-5-semialdehyde dehydrogenase (EC 1.2.1.41). Genes: proA (Mth01_24580, A0A8J3VZK9)
  L-glutamate 5-semialdehyde + phosphate + NADP(+) = L-glutamyl 5-phosphate + NADPH + H(+) [RHEA:19541]

Sub-pathway: L-proline from L-glutamate 5-semialdehyde
Step 1 of 1: pyrroline-5-carboxylate reductase (EC 1.5.1.2). Genes: proC (Mth01_14240, A0A8J3R7E1)
  L-proline + NAD(+) = (S)-1-pyrroline-5-carboxylate + NADH + 2 H(+) [RHEA:14105]
  L-proline + NADP(+) = (S)-1-pyrroline-5-carboxylate + NADPH + 2 H(+) [RHEA:14109]

Not placed at a step:
Other members. Genes: rocD (Mth01_33910, A0A8J3R9X2)
